Aminobenzoate degradation - Sphingopyxis fribergensis
KEGG pathway sphk00627
Organism: Sphingopyxis fribergensis (Prokaryotes > Bacteria > Alphaproteobacteria > Sphingopyxis)
Derived from the reference map by orthology, which does not show that the pathway is active here.
Class: Metabolism > Xenobiotics biodegradation and metabolism

[Reactions]
- Crotonoyl-CoA => (S)-3-Hydroxybutanoyl-CoA. (S)-3-Hydroxybutanoyl-CoA <=> Crotonoyl-CoA + H2O (R03026, EC 4.2.1.17). Catalysed by enoyl-CoA hydratase: fadB1 (SKP52_19445).
- Thiobenzamide => Thiobenzamide S-oxide. Thiobenzamide + Oxygen + NADPH + H+ <=> Thiobenzamide S-oxide + NADP+ + H2O (R07836, EC 1.14.13.-). Catalysed by monooxygenase: SKP52_22470.
- Thiobenzamide S-oxide => Thiobenzamide S,S-dioxide. Thiobenzamide S-oxide + NADPH + H+ + Oxygen <=> Thiobenzamide S,S-dioxide + NADP+ + H2O (R07837, EC 1.14.13.-). Catalysed by monooxygenase: SKP52_22470.
- Benzonitrile => Benzoate. Benzonitrile + 2 H2O <=> Benzoate + Ammonia (R05591, EC 3.5.5.1). Catalysed by nitrilase: SKP52_06945.
- Benzamide => Benzoate. Benzamide + H2O <=> Benzoate + Ammonia (R05590, EC 3.5.1.4). Catalysed by amidase: SKP52_04695.
